One subsystem of Aeromonas_bestiarum_S23_bc23_testmultiplegenomes (TheMEMOLab/SalmonMicrobialGenomeAtlas_SMGA), a genome-scale metabolic model of Aeromonas bestiarum: 21 reactions and 40 genes.
The model file names no subsystems; reactions are grouped by the subsystem or pathway that their identifiers have in BiGG, VMH, KEGG or MetaCyc, so a group may be only a fragment of its pathway.

reaction | equation | compartment | EC | gene rule | PMID
Carbon dioxide ammonia ligase ADP forming carbamate phosphorylating | 2 ATP + H2O + CO2 + Ammonium => 3 H+ + 2 ADP + Phosphate + Carbamoyl phosphate | cytosol | 6.3.4.16, 6.3.4.16- | Aeromonas_bestiarum_S23_bc23__testmultiplegenomes.RAST.CDS.2897 | -
L Alanine NAD plus oxidoreductase deaminating | H2O + NAD+ + L-Alanine <=> H+ + Pyruvate + Ammonium + NADH | cytosol | 1.4.1.1 | Aeromonas_bestiarum_S23_bc23__testmultiplegenomes.RAST.CDS.3516 or Aeromonas_bestiarum_S23_bc23__testmultiplegenomes.RAST.CDS.1092 | -
L Alanine 2 oxoglutarate aminotransferase | 2-Oxoglutarate + L-Alanine <=> Pyruvate + L-Glutamate | cytosol | 2.6.1.2 | Aeromonas_bestiarum_S23_bc23__testmultiplegenomes.RAST.CDS.970 | -
L Glutamate NADP plus oxidoreductase transaminating | NADP+ + 2 L-Glutamate <=> H+ + NADPH + 2-Oxoglutarate + L-Glutamine | cytosol | 1.4.1.13 | Aeromonas_bestiarum_S23_bc23__testmultiplegenomes.RAST.CDS.887 and (Aeromonas_bestiarum_S23_bc23__testmultiplegenomes.RAST.CDS.3332 or Aeromonas_bestiarum_S23_bc23__testmultiplegenomes.RAST.CDS.888 or Aeromonas_bestiarum_S23_bc23__testmultiplegenomes.RAST.CDS.3837 or Aeromonas_bestiarum_S23_bc23__testmultiplegenomes.RAST.CDS.3851 or Aeromonas_bestiarum_S23_bc23__testmultiplegenomes.RAST.CDS.2097 or Aeromonas_bestiarum_S23_bc23__testmultiplegenomes.RAST.CDS.3774 or Aeromonas_bestiarum_S23_bc23__testmultiplegenomes.RAST.CDS.3551 or Aeromonas_bestiarum_S23_bc23__testmultiplegenomes.RAST.CDS.3850) | -
L glutamate NAD plus oxidoreductase deaminating | H2O + NAD+ + L-Glutamate <=> H+ + Ammonium + NADH + 2-Oxoglutarate | cytosol | 1.4.1.2, 1.4.1.3, 1.4.1.4 | Aeromonas_bestiarum_S23_bc23__testmultiplegenomes.RAST.CDS.1377 | -
L Glutamate NADP plus oxidoreductase deaminating | H2O + NADP+ + L-Glutamate <=> H+ + Ammonium + NADPH + 2-Oxoglutarate | cytosol | 1.4.1.3, 1.4.1.4 | (Aeromonas_bestiarum_S23_bc23__testmultiplegenomes.RAST.CDS.3332 or Aeromonas_bestiarum_S23_bc23__testmultiplegenomes.RAST.CDS.888 or Aeromonas_bestiarum_S23_bc23__testmultiplegenomes.RAST.CDS.3837 or Aeromonas_bestiarum_S23_bc23__testmultiplegenomes.RAST.CDS.3851 or Aeromonas_bestiarum_S23_bc23__testmultiplegenomes.RAST.CDS.2097 or Aeromonas_bestiarum_S23_bc23__testmultiplegenomes.RAST.CDS.3774 or Aeromonas_bestiarum_S23_bc23__testmultiplegenomes.RAST.CDS.3551 or Aeromonas_bestiarum_S23_bc23__testmultiplegenomes.RAST.CDS.3850) or Aeromonas_bestiarum_S23_bc23__testmultiplegenomes.RAST.CDS.887 or Aeromonas_bestiarum_S23_bc23__testmultiplegenomes.RAST.CDS.1969 | -
L Aspartate 2 oxoglutarate aminotransferase | 2-Oxoglutarate + L-Aspartate <=> L-Glutamate + Oxaloacetate | cytosol | 2.6.1.1 | Aeromonas_bestiarum_S23_bc23__testmultiplegenomes.RAST.CDS.54 or (Aeromonas_bestiarum_S23_bc23__testmultiplegenomes.RAST.CDS.3106 or Aeromonas_bestiarum_S23_bc23__testmultiplegenomes.RAST.CDS.3105) or (Aeromonas_bestiarum_S23_bc23__testmultiplegenomes.RAST.CDS.750 or Aeromonas_bestiarum_S23_bc23__testmultiplegenomes.RAST.CDS.4433 or Aeromonas_bestiarum_S23_bc23__testmultiplegenomes.RAST.CDS.3148) | -
L Glutamate ammonia ligase ADP forming | ATP + Ammonium + L-Glutamate => H+ + ADP + Phosphate + L-Glutamine | cytosol | 6.3.1.2 | Aeromonas_bestiarum_S23_bc23__testmultiplegenomes.RAST.CDS.3485 or Aeromonas_bestiarum_S23_bc23__testmultiplegenomes.RAST.CDS.3859 | -
L Glutamine amidohydrolase | H2O + L-Glutamine => Ammonium + L-Glutamate | cytosol | 3.5.1.2, 3.5.1.38, 6.3.5.4 | Aeromonas_bestiarum_S23_bc23__testmultiplegenomes.RAST.CDS.59 or Aeromonas_bestiarum_S23_bc23__testmultiplegenomes.RAST.CDS.865 or Aeromonas_bestiarum_S23_bc23__testmultiplegenomes.RAST.CDS.3026 or Aeromonas_bestiarum_S23_bc23__testmultiplegenomes.RAST.CDS.864 | -
L glutamate 1 carboxy lyase 4 aminobutanoate forming | H+ + L-Glutamate => CO2 + 4-Aminobutanoate | cytosol | 4.1.1.15 | Aeromonas_bestiarum_S23_bc23__testmultiplegenomes.RAST.CDS.42 | -
S 1 pyrroline 5 carboxylate NADP plus oxidoreductase | 2 H2O + NADP+ + 1-Pyrroline-5-carboxylate <=> H+ + NADPH + L-Glutamate | cytosol | 1.5.1.12 | Aeromonas_bestiarum_S23_bc23__testmultiplegenomes.RAST.CDS.2942 | -
L glutamine D fructose 6 phosphate isomerase deaminating | L-Glutamine + D-Fructose 6-phosphate <=> L-Glutamate + D-Glucosamine 6-phosphate | cytosol | 2.6.1.16 | Aeromonas_bestiarum_S23_bc23__testmultiplegenomes.RAST.CDS.3706 | -
L aspartate L glutamine amido ligase AMP forming | ATP + H2O + L-Glutamine + L-Aspartate => 2 H+ + Diphosphate + AMP + L-Glutamate + L-Asparagine | cytosol | 6.3.5.4 | Aeromonas_bestiarum_S23_bc23__testmultiplegenomes.RAST.CDS.941 | -
L Asparagine amidohydrolase | H2O + L-Asparagine => Ammonium + L-Aspartate | cytosol | 3.5.1.1, 3.5.1.38 | Aeromonas_bestiarum_S23_bc23__testmultiplegenomes.RAST.CDS.166 or Aeromonas_bestiarum_S23_bc23__testmultiplegenomes.RAST.CDS.4217 | -
L Aspartic acid oxygen oxidoreductase deaminating | H2O + O2 + L-Aspartate => Hydrogen peroxide + Ammonium + Oxaloacetate | cytosol | 1.4.3.16, 1.4.3.2 | Aeromonas_bestiarum_S23_bc23__testmultiplegenomes.RAST.CDS.2925 | -
L aspartate ammonia ligase AMP forming | ATP + Ammonium + L-Aspartate => 2 H+ + Diphosphate + AMP + L-Asparagine | cytosol | 6.3.1.1, 6.3.5.4 | Aeromonas_bestiarum_S23_bc23__testmultiplegenomes.RAST.CDS.3939 | -
L Aspartate ammonia lyase | L-Aspartate <=> Ammonium + Fumarate | cytosol | 3.5.1.38, 4.3.1.1 | Aeromonas_bestiarum_S23_bc23__testmultiplegenomes.RAST.CDS.2860 | -
2 Nomega L argininosuccinate arginine lyase fumarate forming | N(omega)-(L-Arginino)succinate <=> Fumarate + L-Arginine | cytosol | 4.3.2.1 | Aeromonas_bestiarum_S23_bc23__testmultiplegenomes.RAST.CDS.3135 | -
aspartate racemase | L-Aspartate <=> D-Aspartate | cytosol | 5.1.1.13 | Aeromonas_bestiarum_S23_bc23__testmultiplegenomes.RAST.CDS.4437 | -
L Citrulline L aspartate ligase AMP forming | ATP + L-Aspartate + L-Citrulline => 2 H+ + Diphosphate + AMP + N(omega)-(L-Arginino)succinate | cytosol | 6.3.4.5 | Aeromonas_bestiarum_S23_bc23__testmultiplegenomes.RAST.CDS.3137 | -
Succinate semialdehyde NADP plus oxidoreductase | H2O + NADP+ + Succinic semialdehyde => 2 H+ + NADPH + Succinate | cytosol | 1.2.1.16, 1.2.1.79 | Aeromonas_bestiarum_S23_bc23__testmultiplegenomes.RAST.CDS.530 | -

Genes: Aeromonas_bestiarum_S23_bc23__testmultiplegenomes.RAST.CDS.887, Aeromonas_bestiarum_S23_bc23__testmultiplegenomes.RAST.CDS.3332, Aeromonas_bestiarum_S23_bc23__testmultiplegenomes.RAST.CDS.888, Aeromonas_bestiarum_S23_bc23__testmultiplegenomes.RAST.CDS.3837, Aeromonas_bestiarum_S23_bc23__testmultiplegenomes.RAST.CDS.3851, Aeromonas_bestiarum_S23_bc23__testmultiplegenomes.RAST.CDS.2097, Aeromonas_bestiarum_S23_bc23__testmultiplegenomes.RAST.CDS.3774, Aeromonas_bestiarum_S23_bc23__testmultiplegenomes.RAST.CDS.3551, Aeromonas_bestiarum_S23_bc23__testmultiplegenomes.RAST.CDS.3850, Aeromonas_bestiarum_S23_bc23__testmultiplegenomes.RAST.CDS.2897, Aeromonas_bestiarum_S23_bc23__testmultiplegenomes.RAST.CDS.1377, Aeromonas_bestiarum_S23_bc23__testmultiplegenomes.RAST.CDS.1969, Aeromonas_bestiarum_S23_bc23__testmultiplegenomes.RAST.CDS.3485, Aeromonas_bestiarum_S23_bc23__testmultiplegenomes.RAST.CDS.3859, Aeromonas_bestiarum_S23_bc23__testmultiplegenomes.RAST.CDS.59, Aeromonas_bestiarum_S23_bc23__testmultiplegenomes.RAST.CDS.865, Aeromonas_bestiarum_S23_bc23__testmultiplegenomes.RAST.CDS.3026, Aeromonas_bestiarum_S23_bc23__testmultiplegenomes.RAST.CDS.864, Aeromonas_bestiarum_S23_bc23__testmultiplegenomes.RAST.CDS.970, Aeromonas_bestiarum_S23_bc23__testmultiplegenomes.RAST.CDS.42, Aeromonas_bestiarum_S23_bc23__testmultiplegenomes.RAST.CDS.54, Aeromonas_bestiarum_S23_bc23__testmultiplegenomes.RAST.CDS.3106, Aeromonas_bestiarum_S23_bc23__testmultiplegenomes.RAST.CDS.3105, Aeromonas_bestiarum_S23_bc23__testmultiplegenomes.RAST.CDS.750, Aeromonas_bestiarum_S23_bc23__testmultiplegenomes.RAST.CDS.4433, Aeromonas_bestiarum_S23_bc23__testmultiplegenomes.RAST.CDS.3148, Aeromonas_bestiarum_S23_bc23__testmultiplegenomes.RAST.CDS.2925, Aeromonas_bestiarum_S23_bc23__testmultiplegenomes.RAST.CDS.3516, Aeromonas_bestiarum_S23_bc23__testmultiplegenomes.RAST.CDS.1092, Aeromonas_bestiarum_S23_bc23__testmultiplegenomes.RAST.CDS.3939, Aeromonas_bestiarum_S23_bc23__testmultiplegenomes.RAST.CDS.166, Aeromonas_bestiarum_S23_bc23__testmultiplegenomes.RAST.CDS.4217, Aeromonas_bestiarum_S23_bc23__testmultiplegenomes.RAST.CDS.2860, Aeromonas_bestiarum_S23_bc23__testmultiplegenomes.RAST.CDS.4437, Aeromonas_bestiarum_S23_bc23__testmultiplegenomes.RAST.CDS.941, Aeromonas_bestiarum_S23_bc23__testmultiplegenomes.RAST.CDS.2942, Aeromonas_bestiarum_S23_bc23__testmultiplegenomes.RAST.CDS.530, Aeromonas_bestiarum_S23_bc23__testmultiplegenomes.RAST.CDS.3706, Aeromonas_bestiarum_S23_bc23__testmultiplegenomes.RAST.CDS.3135, Aeromonas_bestiarum_S23_bc23__testmultiplegenomes.RAST.CDS.3137

Subsystem: Alanine, aspartate and glutamate metabolism